Coenzyme A biosynthesis in Hypericibacter terrae

Class: Cofactor biosynthesis. Proteins placed by automatic annotation (unreviewed entries).

Sub-pathway: CoA from (R)-pantothenate
Step 1 of 5: pantothenate kinase (EC 2.7.1.33). Genes: coaX (FRZ44_24350, A0A5J6MI31)
  (R)-pantothenate + ATP = (R)-4'-phosphopantothenate + ADP + H(+) [RHEA:16373]
Step 3 of 5: phosphopantothenoylcysteine decarboxylase (EC 4.1.1.36); phosphopantothenate--cysteine ligase (CTP) (EC 6.3.2.5). Genes: coaBC (FRZ44_53930, A0A5J6MRC9)
  N-[(R)-4-phosphopantothenoyl]-L-cysteine + H(+) = (R)-4'-phosphopantetheine + CO2 [RHEA:16793]
  (R)-4'-phosphopantothenate + L-cysteine + CTP = N-[(R)-4-phosphopantothenoyl]-L-cysteine + CMP + diphosphate + H(+) [RHEA:19397]
Step 4 of 5: pantetheine-phosphate adenylyltransferase (EC 2.7.7.3). Genes: coaD (FRZ44_26490, A0A5J6MJH5)
  (R)-4'-phosphopantetheine + ATP + H(+) = 3'-dephospho-CoA + diphosphate [RHEA:19801]
Step 5 of 5: dephospho-CoA kinase (EC 2.7.1.24). Genes: coaE (FRZ44_51930, A0A5J6MQP5)
  3'-dephospho-CoA + ATP = ADP + CoA + H(+) [RHEA:18245]
